Dimethylallyl diphosphate biosynthesis in Helicobacter cholecystus

Class: Isoprenoid biosynthesis. Proteins placed by automatic annotation (unreviewed entries).

Sub-pathway: dimethylallyl diphosphate from (2E)-4-hydroxy-3-methylbutenyl diphosphate
Step 1 of 1: 4-hydroxy-3-methylbut-2-enyl diphosphate reductase (EC 1.17.7.4). Genes: ispH (CQA62_06275, A0A3D8ITE5)
  dimethylallyl diphosphate + 2 oxidized [2Fe-2S]-[ferredoxin] + H2O = (2E)-4-hydroxy-3-methylbut-2-enyl diphosphate + 2 reduced [2Fe-2S]-[ferredoxin] + 2 H(+) [RHEA:24825]
  isopentenyl diphosphate + 2 oxidized [2Fe-2S]-[ferredoxin] + H2O = (2E)-4-hydroxy-3-methylbut-2-enyl diphosphate + 2 reduced [2Fe-2S]-[ferredoxin] + 2 H(+) [RHEA:24488]
